A KEGG organism pathway
Organism: Halobacillus salinarum (Prokaryotes > Bacteria > Bacilli > Halobacillus)
Projected from a reference pathway through KEGG orthologs, so not all of it need apply to this organism.
Only part of this genome's gene assignments is listed here.

## Reactions
- 3-[(3aS,4S,5R,7aS)-5-Hydroxy-7a-methyl-1-oxooctahydro-1H-inden-4-yl]-3-oxopropanoyl-CoA => Acetyl-CoA + (3aS,4S,5R,7aS)-5-Hydroxy-7a-methyl-1-oxooctahydro-1H-indene-4-carboxyl-CoA. 3-[(3aS,4S,5R,7aS)-5-Hydroxy-7a-methyl-1-oxooctahydro-1H-inden-4-yl]-3-oxopropanoyl-CoA + CoA <=> (3aS,4S,5R,7aS)-5-Hydroxy-7a-methyl-1-oxooctahydro-1H-indene-4-carboxyl-CoA + Acetyl-CoA (R13479, EC 2.3.1.16). Catalysed by acetyl-CoA acyltransferase: MUN89_03810, MUN89_08910.
- 9-Carboxy-6-methyl-3,7-dioxononanoyl-CoA => Acetyl-CoA + 7-Carboxy-4-methyl-5-oxoheptanoyl-CoA. 9-Carboxy-6-methyl-3,7-dioxononanoyl-CoA + CoA <=> 7-Carboxy-4-methyl-5-oxoheptanoyl-CoA + Acetyl-CoA (R13483, EC 2.3.1.16). Catalysed by acetyl-CoA acyltransferase: MUN89_03810, MUN89_08910.
- 3,24-Dioxocholest-4-en-26-oyl-CoA => Propanoyl-CoA + 3-Oxochol-4-en-24-oyl-CoA. 3,24-Dioxocholest-4-en-26-oyl-CoA + CoA <=> 3-Oxochol-4-en-24-oyl-CoA + Propanoyl-CoA (R13467, EC 2.3.1.16). Catalysed by acetyl-CoA acyltransferase: MUN89_03810, MUN89_08910.
- 3,22-Dioxochol-4-en-24-oyl-CoA => Acetyl-CoA + 3-Oxopregnene-20-carboxyl-CoA. 3,22-Dioxochol-4-en-24-oyl-CoA + CoA <=> 3-Oxopregnene-20-carboxyl-CoA + Acetyl-CoA (R13471, EC 2.3.1.16). Catalysed by acetyl-CoA acyltransferase: MUN89_03810, MUN89_08910.

This pathway is Steroid degradation - Halobacillus salinarum.
KEGG pathway hsan00984
Class: Metabolism > Xenobiotics biodegradation and metabolism
